Organism: Triticum dicoccoides
Source: MapMan bin assignment (PLAZA 5.0)

Genes assigned to this bin (15):
- LOC119285373 (probable glucuronosyltransferase Os03g0287800)
- LOC119290720 (probable glucuronosyltransferase Os03g0287800)
- LOC119362188 (probable beta-1,4-xylosyltransferase IRX9)
- LOC119291557 (probable beta-1,4-xylosyltransferase GT43E)
- TRIDC2AG004290
- TRIDC2BG004890
- LOC119367163 (probable beta-1,4-xylosyltransferase IRX9)
- LOC119358865 (probable beta-1,4-xylosyltransferase IRX9)
- TRIDC3BG021550
- LOC119321653 (probable beta-1,4-xylosyltransferase GT43A)
- LOC119353110 (probable beta-1,4-xylosyltransferase IRX9)
- LOC119268832 (probable beta-1,4-xylosyltransferase IRX9L)
- LOC119349501 (probable beta-1,4-xylosyltransferase GT43E)
- TRIDC1AG008690
- LOC119276785 (probable beta-1,4-xylosyltransferase IRX9L)

MapMan bin: Cell wall organisation > hemicellulose > xylan > biosynthesis > xylosyltransferase activities > xylosyltransferase (IRX9)
Identifier: 21.2.2.1.3.1
Parent bin: Cell wall organisation > hemicellulose > xylan > biosynthesis > xylosyltransferase activities
